L-alanine degradation via dehydrogenase pathway in Syntrophus gentianae

Class: Amino-acid degradation. Proteins placed by automatic annotation (unreviewed entries).

Sub-pathway: NH(3) and pyruvate from L-alanine
Step 1 of 1: alanine dehydrogenase (EC 1.4.1.1). Genes: SAMN04489760_108114 (A0A1H7WYY5)
  L-alanine + NAD(+) + H2O = pyruvate + NH4(+) + NADH + H(+) [RHEA:18405]
